Organism: Musa acuminata
Source: MapMan bin assignment (PLAZA 5.0)

Genes assigned to this bin (1):
- Ma08_g03710

MapMan bin: Nucleotide metabolism > purines > ribonucleotide (RN) anabolism > adenylosuccinate lyase
Identifier: 6.1.1.8
Parent bin: Nucleotide metabolism > purines > ribonucleotide (RN) anabolism
